Organism: Tenacibaculum singaporense. Proteins placed by automatic annotation (unreviewed entries).

Sub-pathway: S-adenosyl-L-methionine from L-methionine
Step 1 of 1: methionine adenosyltransferase (EC 2.5.1.6). Genes: metK (D6T69_15505, A0A3S8RAT5)
  L-methionine + ATP + H2O = S-adenosyl-L-methionine + phosphate + diphosphate [RHEA:21080]

Pathway: S-adenosyl-L-methionine biosynthesis (amino-acid biosynthesis) in Tenacibaculum singaporense.
